5-phospho-alpha-D-ribose 1-diphosphate biosynthesis in Allosphingosinicella humi

Class: Metabolic intermediate biosynthesis. Proteins placed by automatic annotation (unreviewed entries).

Sub-pathway: 5-phospho-alpha-D-ribose 1-diphosphate from D-ribose 5-phosphate (route I)
Step 1 of 1: ribose-phosphate diphosphokinase (EC 2.7.6.1). Genes: prs (DF286_06380, A0A2U2J2G4)
  D-ribose 5-phosphate + ATP = 5-phospho-alpha-D-ribose 1-diphosphate + AMP + H(+) [RHEA:15609]
